Phospholipid metabolism in Salmonella enterica subsp. enterica serovar Typhimurium str. 14028S

Class: Lipid metabolism. Proteins placed by automatic annotation (unreviewed entries).

Member: glycerol-3-phosphate 1-O-acyltransferase (EC 2.3.1.15); glycerol-3-phosphate acyltransferase (acyl-[acyl-carrier-protein]-transferring) (EC 2.3.1.n5). Genes: ygiH (STM14_3883, A0A0F6B6Y9)
  sn-glycerol 3-phosphate + an acyl-CoA = a 1-acyl-sn-glycero-3-phosphate + CoA [RHEA:15325]
  a fatty acyl-[ACP] + sn-glycerol 3-phosphate = a 1-acyl-sn-glycero-3-phosphate + holo-[ACP] [RHEA:42300]
Member: phosphate acyltransferase (EC 2.3.1.274). Genes: plsX (STM14_1365, A0A0F6B028)
  a fatty acyl-[ACP] + phosphate = an acyl phosphate + holo-[ACP] [RHEA:42292]
